L-leucine biosynthesis in Anoxybacillus pushchinoensis

Class: Amino-acid biosynthesis. Proteins placed by automatic annotation (unreviewed entries).

Sub-pathway: L-leucine from 3-methyl-2-oxobutanoate
Step 1 of 4: 2-isopropylmalate synthase (EC 2.3.3.13). Genes: leuA (SAMN05216169_101053, A0A1I0SZL8)
  3-methyl-2-oxobutanoate + acetyl-CoA + H2O = (2S)-2-isopropylmalate + CoA + H(+) [RHEA:21524]
Step 2 of 4: 3-isopropylmalate dehydratase (EC 4.2.1.33). Genes: leuD (SAMN05216169_101056, A0A1I0SZQ2), leuC (SAMN05216169_101055, A0A1I0T1S2)
  (2R,3S)-3-isopropylmalate = (2S)-2-isopropylmalate [RHEA:32287]
Step 3 of 4: 3-isopropylmalate dehydrogenase (EC 1.1.1.85). Genes: leuB (SAMN05216169_101054, A0A1I0T018)
  (2R,3S)-3-isopropylmalate + NAD(+) = 4-methyl-2-oxopentanoate + CO2 + NADH [RHEA:32271]
Step 4 of 4: branched-chain-amino-acid transaminase (EC 2.6.1.42). Genes: ilvE (SAMN05216169_101048, A0A1I0SZL0)
  L-isoleucine + 2-oxoglutarate = (S)-3-methyl-2-oxopentanoate + L-glutamate [RHEA:24801]
  L-valine + 2-oxoglutarate = 3-methyl-2-oxobutanoate + L-glutamate [RHEA:24813]
  L-leucine + 2-oxoglutarate = 4-methyl-2-oxopentanoate + L-glutamate [RHEA:18321]
